Organism: Xenopus tropicalis

Receptors in cell-cell communication lists:
efhc1: listed by ConnectomeDB2025; inferred from the human pair; PMID 22568954
epha4: listed by ConnectomeDB2025; inferred from the human pair; PMID 12383247, 12649481, 22568954
ephb1: listed by ConnectomeDB2025; inferred from the human pair; PMID 22568954, 25100946
ephb3: listed by ConnectomeDB2025; inferred from the human pair; PMID 20410461, 22568954, 9484836
ephb4: listed by ConnectomeDB2025; inferred from the human pair; PMID 22568954, 8755474

Ligand: efnb3